Organism: Musa acuminata
Source: MapMan bin assignment (PLAZA 5.0)

Genes assigned to this bin (31):
Ma00_g02360, Ma01_g06820, Ma02_g24900, Ma03_g18210, Ma03_g19900, Ma03_g21200, Ma03_g32310, Ma04_g07880, Ma04_g14890, Ma05_g05240, Ma06_g03870, Ma06_g04380, Ma06_g10650, Ma06_g18820, Ma06_g23540, Ma06_g25560, Ma06_g29010, Ma06_g30610, Ma06_g32310, Ma07_g02510, Ma07_g19340, Ma07_g20450, Ma07_g27080, Ma08_g09070, Ma08_g27670,
Ma09_g07750, Ma10_g00720, Ma10_g11300, Ma10_g20440, Ma10_g29750, Ma10_g30220

MapMan bin: RNA biosynthesis > transcriptional regulation > Homeobox  transcription factor superfamily > transcription factor (zf-HD)
Identifier: 15.5.3.12
Parent bin: RNA biosynthesis > transcriptional regulation > Homeobox  transcription factor superfamily
